Organism: Rattus rattus
Source: Rat Genome Database Pathway Ontology annotations
Evidence codes: ISO sequence orthology

Genes annotated directly: ISO from SMPDB (4):
- Elovl4 (ELOVL fatty acid elongase 4)
- Fads1 (fatty acid desaturase 1)
- Elovl5 (ELOVL fatty acid elongase 5)
- Fads2 (fatty acid desaturase 2)

Pathway: alpha-linolenic acid metabolic pathway
Those enzymatic reactions involved in the synthesis, utilization or degradation of alpha-linolenic acid - an unsaturated omega-3 fatty acid. Alpha-linolenic acid is an essential fatty acid that humans and other animals cannot synthesize and must obtain from diet.
Identifier: PW:0001158
Parent terms: is a fatty acid metabolic pathway
